A KEGG organism pathway
Organism: Torulaspora globosa (Eukaryotes > Fungi > Ascomycetes > Saccharomycetes)
The steps and any description are KEGG's general ones. This genome's genes are matched to them by orthology.

[Genes]
- HG536_0E03700: uncharacterized protein [K10352]
- HG536_0A04340: uncharacterized protein [K10364]
- HG536_0C04560: uncharacterized protein [K10365]
- HG536_0A00840: uncharacterized protein [K01689; EC 4.2.1.11]
- HG536_0A05990: uncharacterized protein [K01490; EC 3.5.4.6]

Name of this pathway: Cytoskeleton in muscle cells - Torulaspora globosa
KEGG pathway tgb04820
Class: Cellular Processes > Cell motility
